Clusters of the STRING functional association network
Organism: Candidozyma auris

Mixed, incl. HD domain, and 2-aminoadipate transaminase activity: B9J08_005469, B9J08_004741, B9J08_002164, B9J08_001763, B9J08_000743
GPN-loop GTPase, and RNA polymerase II CTD heptapeptide repeat phosphatase activity: B9J08_004680, B9J08_005468, B9J08_004704, B9J08_003775, B9J08_001865
Mixed, incl. Peptidase family A1 domain, and Subtilase family: B9J08_005195, B9J08_005335, B9J08_005421, B9J08_004986, B9J08_004552, B9J08_004551, B9J08_004549, B9J08_004629, B9J08_005287, B9J08_004622, B9J08_004648, B9J08_004526, B9J08_004841, B9J08_004888, B9J08_002691, B9J08_003911, B9J08_003912, B9J08_001881, B9J08_001958, B9J08_002149, B9J08_001546, B9J08_001896, B9J08_001352, B9J08_001534, B9J08_001518, B9J08_001458, B9J08_000544, B9J08_000896, B9J08_001019, B9J08_000134, B9J08_000398, B9J08_000151
Mixed, incl. Peptidase family A1 domain, and Subtilase family: B9J08_005195, B9J08_005421, B9J08_004986, B9J08_004552, B9J08_004551, B9J08_004549, B9J08_004629, B9J08_005287, B9J08_004622, B9J08_004648, B9J08_004526, B9J08_004841, B9J08_004888, B9J08_002691, B9J08_003911, B9J08_001881, B9J08_001546, B9J08_001896, B9J08_001352, B9J08_001534, B9J08_001518, B9J08_001458, B9J08_000544, B9J08_001019, B9J08_000134, B9J08_000398, B9J08_000151
Mixed, incl. Subtilase family, and Globin: B9J08_004986, B9J08_004552, B9J08_004551, B9J08_004549, B9J08_004622, B9J08_004648, B9J08_004526, B9J08_004841, B9J08_002691, B9J08_001881, B9J08_001352, B9J08_001458, B9J08_000544, B9J08_001019, B9J08_000134, B9J08_000151
Subtilase family, and Animal organ development: B9J08_004552, B9J08_004551, B9J08_004549, B9J08_004622, B9J08_004648, B9J08_001881, B9J08_000151
Peroxin/Ferlin domain, and Endopeptidase inhibitor activity: B9J08_004841, B9J08_001352, B9J08_001458, B9J08_000544, B9J08_000134
Secreted aspartic endopeptidase, and Neugrin: B9J08_005195, B9J08_005421, B9J08_001546, B9J08_001896, B9J08_000398
Mixed, incl. Exopeptidase activity, and Peptidase M3A/M3B: B9J08_005565, B9J08_004912, B9J08_005088, B9J08_005184, B9J08_005105, B9J08_005446, B9J08_004651, B9J08_004673, B9J08_003007, B9J08_002962, B9J08_003471, B9J08_003521, B9J08_003543, B9J08_003707, B9J08_002272, B9J08_002428, B9J08_002463, B9J08_002560, B9J08_002575, B9J08_002233, B9J08_001532, B9J08_002151, B9J08_001506, B9J08_000413, B9J08_000523, B9J08_000709, B9J08_000871, B9J08_000939, B9J08_000023, B9J08_000037, B9J08_000414
Aminopeptidase activity, and Peptidase M3A/M3B: B9J08_005565, B9J08_005088, B9J08_005184, B9J08_005105, B9J08_005446, B9J08_004651, B9J08_003007, B9J08_003707, B9J08_002272, B9J08_002428, B9J08_002233, B9J08_002151, B9J08_000523, B9J08_000023, B9J08_000037
Aminopeptidase P, N-terminal, and Dipeptidylpeptidase IV, N-terminal domain: B9J08_005105, B9J08_005446, B9J08_002272, B9J08_000523, B9J08_000037
Aminopeptidase N-type, and Peptidase M28 family: B9J08_005088, B9J08_005184, B9J08_003007, B9J08_002428, B9J08_002233, B9J08_002151, B9J08_000023
Mixed, incl. Peptidase M28, and Pyruvate transport: B9J08_004912, B9J08_004673, B9J08_003471, B9J08_003521, B9J08_003543, B9J08_002463, B9J08_002560, B9J08_002575, B9J08_001532, B9J08_001506, B9J08_000413, B9J08_000939, B9J08_000414
Glutamate carboxypeptidase 2-like, and Serine aminopeptidase, S33: B9J08_004673, B9J08_003471, B9J08_003521, B9J08_003543, B9J08_002463, B9J08_002575, B9J08_001532, B9J08_000939
Mostly uncharacterized, incl. Pregnenolone biosynthesis, and Polyketide synthase, enoylreductase domain: B9J08_004941, B9J08_005025, B9J08_004989, B9J08_005339, B9J08_005043, B9J08_005278, B9J08_004572, B9J08_004583, B9J08_004692, B9J08_004838, B9J08_004839, B9J08_004840, B9J08_004467, B9J08_004261, B9J08_004367, B9J08_004351, B9J08_002637, B9J08_002882, B9J08_002956, B9J08_003342, B9J08_003571, B9J08_003793, B9J08_003584, B9J08_001698, B9J08_003500, B9J08_002245, B9J08_002479, B9J08_002035, B9J08_002169, B9J08_001540, B9J08_001539, B9J08_001590, B9J08_001940, B9J08_001324, B9J08_001103, B9J08_001153, B9J08_001382, B9J08_001383, B9J08_000866, B9J08_000994, B9J08_000719, B9J08_000640, B9J08_000849, B9J08_000201, B9J08_000251, B9J08_000321, B9J08_000336, B9J08_000019, B9J08_000375
Mostly uncharacterized, incl. Vacuolar lumen, and Peptidase inhibitor activity: B9J08_005025, B9J08_004989, B9J08_005339, B9J08_004572, B9J08_004692, B9J08_004467, B9J08_004261, B9J08_004367, B9J08_004351, B9J08_002637, B9J08_002882, B9J08_002956, B9J08_003342, B9J08_003571, B9J08_003793, B9J08_001698, B9J08_003500, B9J08_002035, B9J08_001590, B9J08_001940, B9J08_001324, B9J08_001103, B9J08_001153, B9J08_001382, B9J08_001383, B9J08_000866, B9J08_000994, B9J08_000719, B9J08_000849, B9J08_000251, B9J08_000321, B9J08_000336, B9J08_000019, B9J08_000375
Mostly uncharacterized, incl. Peptidase M18, and Carboxypeptidase: B9J08_005025, B9J08_005339, B9J08_004572, B9J08_004467, B9J08_004367, B9J08_002637, B9J08_002882, B9J08_002956, B9J08_003571, B9J08_003793, B9J08_001698, B9J08_003500, B9J08_002035, B9J08_001590, B9J08_001940, B9J08_001324, B9J08_001103, B9J08_001153, B9J08_001382, B9J08_001383, B9J08_000866, B9J08_000994, B9J08_000251, B9J08_000321, B9J08_000336
Mixed, incl. Peptidase M18, and Carboxypeptidase: B9J08_004572, B9J08_004467, B9J08_002637, B9J08_002882, B9J08_003571, B9J08_003793, B9J08_003500, B9J08_001590, B9J08_001940, B9J08_001324, B9J08_001103, B9J08_001153, B9J08_001382, B9J08_001383, B9J08_000866, B9J08_000251
Mixed, incl. Heat shock protein 9/12, and Shwachman-Bodian-Diamond syndrome (SBDS) protein: B9J08_004467, B9J08_003500, B9J08_001590, B9J08_001940, B9J08_001153
Carboxypeptidase, and PEBP-like superfamily: B9J08_004572, B9J08_002882, B9J08_003571, B9J08_003793, B9J08_001324
Mixed, incl. Carbohydrate kinase, FGGY, and Collagen chain trimerization: B9J08_005025, B9J08_004367, B9J08_000994, B9J08_000321, B9J08_000336
Mixed, incl. Zinc finger C2H2-type, and Transcription factor TFIIIC complex: B9J08_004971, B9J08_004937, B9J08_005393, B9J08_005494, B9J08_005255, B9J08_004987, B9J08_004575, B9J08_004638, B9J08_004686, B9J08_004738, B9J08_004806, B9J08_004855, B9J08_004677, B9J08_004624, B9J08_004112, B9J08_004304, B9J08_004270, B9J08_004167, B9J08_002650, B9J08_002735, B9J08_002985, B9J08_003012, B9J08_003020, B9J08_003200, B9J08_003223, B9J08_003301, B9J08_003556, B9J08_003668, B9J08_001852, B9J08_002841, B9J08_001854, B9J08_003166, B9J08_003235, B9J08_003875, B9J08_002514, B9J08_001970, B9J08_002200, B9J08_002266, B9J08_002540, B9J08_000762, B9J08_000627, B9J08_000653, B9J08_000685, B9J08_000829, B9J08_000916, B9J08_000974, B9J08_000859, B9J08_000153, B9J08_000241, B9J08_000334, B9J08_000450
Mixed, incl. Ribonuclease T2-like, and RNA 7-methylguanosine cap binding: B9J08_004989, B9J08_004351, B9J08_003342, B9J08_000719, B9J08_000375
Mixed, incl. Pregnenolone biosynthesis, and Flavoprotein WrbA-like: B9J08_004941, B9J08_005043, B9J08_005278, B9J08_004583, B9J08_004838, B9J08_004839, B9J08_004840, B9J08_003584, B9J08_002245, B9J08_002479, B9J08_002169, B9J08_001540, B9J08_001539, B9J08_000640, B9J08_000201
Pregnenolone biosynthesis, and Oxidoreductase, N-terminal domain: B9J08_004941, B9J08_005043, B9J08_005278, B9J08_004583, B9J08_003584, B9J08_002245, B9J08_002479, B9J08_002169, B9J08_000640, B9J08_000201
Oxidoreductase activity, acting on NAD(P)H, NAD(P) as acceptor, and Maltose catabolic process: B9J08_004941, B9J08_004583, B9J08_002245, B9J08_002169, B9J08_000640
Mixed, incl. Zinc finger C2H2-type, and Transcription factor TFIIIC complex: B9J08_004971, B9J08_004937, B9J08_005494, B9J08_005255, B9J08_004987, B9J08_004575, B9J08_004638, B9J08_004686, B9J08_004738, B9J08_004806, B9J08_004855, B9J08_004624, B9J08_004112, B9J08_004304, B9J08_004270, B9J08_004167, B9J08_002985, B9J08_003012, B9J08_003020, B9J08_003200, B9J08_003223, B9J08_003301, B9J08_003668, B9J08_001852, B9J08_002841, B9J08_001854, B9J08_003166, B9J08_003235, B9J08_003875, B9J08_001970, B9J08_002200, B9J08_002266, B9J08_002540, B9J08_000762, B9J08_000627, B9J08_000653, B9J08_000685, B9J08_000829, B9J08_000916, B9J08_000974, B9J08_000859, B9J08_000153, B9J08_000241, B9J08_000334, B9J08_000450
Intra-Golgi and retrograde Golgi-to-ER traffic: B9J08_005544, B9J08_005011, B9J08_005219, B9J08_005024, B9J08_005095, B9J08_005514, B9J08_004489, B9J08_004604, B9J08_004665, B9J08_004846, B9J08_004687, B9J08_004337, B9J08_002597, B9J08_002702, B9J08_002723, B9J08_003178, B9J08_003193, B9J08_003536, B9J08_003773, B9J08_001839, B9J08_004090, B9J08_003263, B9J08_003244, B9J08_002858, B9J08_002396, B9J08_002470, B9J08_002548, B9J08_002165, B9J08_002179, B9J08_002194, B9J08_001586, B9J08_001596, B9J08_001902, B9J08_001634, B9J08_001924, B9J08_001078, B9J08_001091, B9J08_001259, B9J08_001394, B9J08_001407, B9J08_001273, B9J08_001323, B9J08_000243, B9J08_000572, B9J08_000532, B9J08_000643, B9J08_000872, B9J08_000948, B9J08_001042, B9J08_000039, B9J08_000459, B9J08_000485, B9J08_000360
Retrograde transport at the Trans-Golgi-Network, and SNAP receptor activity: B9J08_005219, B9J08_005095, B9J08_005514, B9J08_004665, B9J08_002597, B9J08_003178, B9J08_003193, B9J08_003536, B9J08_003773, B9J08_001839, B9J08_004090, B9J08_003263, B9J08_003244, B9J08_002396, B9J08_002470, B9J08_002165, B9J08_002179, B9J08_002194, B9J08_001586, B9J08_001596, B9J08_001091, B9J08_001259, B9J08_001273, B9J08_001323, B9J08_000532, B9J08_000643, B9J08_000872, B9J08_000485, B9J08_000360
SNAP receptor activity, and Vesicle fusion with Golgi apparatus: B9J08_005219, B9J08_005095, B9J08_005514, B9J08_004665, B9J08_002597, B9J08_003773, B9J08_001839, B9J08_003263, B9J08_003244, B9J08_002396, B9J08_002470, B9J08_002165, B9J08_002179, B9J08_002194, B9J08_001091, B9J08_001323, B9J08_000532, B9J08_000643, B9J08_000485, B9J08_000360
SNAP receptor activity: B9J08_005514, B9J08_003263, B9J08_002470, B9J08_002165, B9J08_002179, B9J08_002194, B9J08_001091, B9J08_001323, B9J08_000532, B9J08_000643, B9J08_000485, B9J08_000360
SNARE complex disassembly, and SNARE: B9J08_002470, B9J08_002179, B9J08_001323, B9J08_000532, B9J08_000643, B9J08_000485
Mixed, incl. Zinc finger C2H2-type, and Transcription factor TFIIIC complex: B9J08_004971, B9J08_004937, B9J08_005494, B9J08_005255, B9J08_004987, B9J08_004575, B9J08_004638, B9J08_004738, B9J08_004806, B9J08_004624, B9J08_004304, B9J08_004270, B9J08_004167, B9J08_002985, B9J08_003012, B9J08_003200, B9J08_003223, B9J08_003301, B9J08_003668, B9J08_001852, B9J08_002841, B9J08_001854, B9J08_003166, B9J08_003235, B9J08_001970, B9J08_002266, B9J08_002540, B9J08_000762, B9J08_000627, B9J08_000653, B9J08_000685, B9J08_000829, B9J08_000916, B9J08_000974, B9J08_000859, B9J08_000153, B9J08_000241, B9J08_000334, B9J08_000450
Mixed, incl. Transcription factor TFIIIC complex, and Zinc finger C2H2-type: B9J08_004971, B9J08_004937, B9J08_005494, B9J08_005255, B9J08_004987, B9J08_004575, B9J08_004638, B9J08_004738, B9J08_004806, B9J08_004624, B9J08_004304, B9J08_004270, B9J08_004167, B9J08_002985, B9J08_003012, B9J08_003200, B9J08_003223, B9J08_003301, B9J08_001852, B9J08_002841, B9J08_001854, B9J08_003235, B9J08_001970, B9J08_002266, B9J08_002540, B9J08_000762, B9J08_000653, B9J08_000685, B9J08_000916, B9J08_000974, B9J08_000859, B9J08_000241, B9J08_000334, B9J08_000450
Vesicle fusion with Golgi apparatus, and Sec20: B9J08_002597, B9J08_003773, B9J08_001839, B9J08_003244, B9J08_002396
Mixed, incl. Transcription factor TFIIIC complex, and Zinc finger C2H2 superfamily: B9J08_004971, B9J08_005494, B9J08_005255, B9J08_004987, B9J08_004575, B9J08_004638, B9J08_004738, B9J08_004806, B9J08_004624, B9J08_004270, B9J08_004167, B9J08_002985, B9J08_003200, B9J08_003223, B9J08_001852, B9J08_001854, B9J08_002540, B9J08_000762, B9J08_000653, B9J08_000916, B9J08_000974, B9J08_000859, B9J08_000241
Golgi transport complex: B9J08_003178, B9J08_003536, B9J08_004090, B9J08_001586, B9J08_001596, B9J08_000872
Mixed, incl. Transcription factor TFIIIC complex, and Zinc finger: B9J08_005494, B9J08_005255, B9J08_004575, B9J08_004738, B9J08_004806, B9J08_004624, B9J08_004270, B9J08_004167, B9J08_002985, B9J08_003200, B9J08_001854, B9J08_000762, B9J08_000653, B9J08_000916, B9J08_000974, B9J08_000241
COPI-dependent Golgi-to-ER retrograde traffic: B9J08_005544, B9J08_005011, B9J08_005024, B9J08_004489, B9J08_004604, B9J08_004846, B9J08_004687, B9J08_004337, B9J08_002702, B9J08_002723, B9J08_002858, B9J08_002548, B9J08_001902, B9J08_001634, B9J08_001924, B9J08_001078, B9J08_001394, B9J08_001407, B9J08_000243, B9J08_000572, B9J08_000948, B9J08_001042, B9J08_000039, B9J08_000459
COPI vesicle coat, and Transmembrane emp24 domain-containing protein: B9J08_005544, B9J08_005011, B9J08_005024, B9J08_004489, B9J08_004604, B9J08_004846, B9J08_004687, B9J08_002858, B9J08_002548, B9J08_001902, B9J08_001924, B9J08_001394, B9J08_001407, B9J08_000243, B9J08_000948, B9J08_000039, B9J08_000459
